Biosynthesis of unsaturated fatty acids - Chromohalobacter israelensis
KEGG pathway csa01040
Organism: Chromohalobacter israelensis (Prokaryotes > Bacteria > other Gammaproteobacteria > Chromohalobacter)
Derived from the reference map by orthology, which does not show that the pathway is active here.
Class: Metabolism > Lipid metabolism

Reactions
Palmitoyl-CoA => Hexadecanoic acid. Palmitoyl-CoA + H2O <=> CoA + Hexadecanoic acid (R01274, EC 3.1.2.2, 3.1.2.20, 3.1.2.-). Catalysed by acyl-CoA thioesterase I: Csal_2620; acyl-CoA thioesterase II: Csal_0838; acyl-CoA thioesterase: Csal_3269.
